Propanoyl-CoA degradation in Phenylobacterium deserti

Class: Metabolic intermediate metabolism. Proteins placed by automatic annotation (unreviewed entries).

Sub-pathway: succinyl-CoA from propanoyl-CoA
Step 1 of 3: propionyl-CoA carboxylase (EC 6.4.1.3). Genes: DJ018_17965 (A0A328A8Y0)
  propanoyl-CoA + hydrogencarbonate + ATP = (S)-methylmalonyl-CoA + ADP + phosphate + H(+) [RHEA:23720]
